A KEGG organism pathway
Organism: Streptomyces hawaiiensis (Prokaryotes > Bacteria > Actinomycetota > Streptomyces)
Projected from a reference pathway through KEGG orthologs, so not all of it need apply to this organism.
Only part of this genome's gene assignments is listed here.

Reactions
* L-Glutamate => gamma-L-Glutamyl-L-cysteine. ATP + L-Glutamate + L-Cysteine <=> ADP + Orthophosphate + gamma-L-Glutamyl-L-cysteine (R00894, EC 6.3.2.2). Catalysed by glutamate---cysteine ligase: egtA (CEB94_36730); glutamate---cysteine ligase / carboxylate-amine ligase: CEB94_02620.
* Glutathione => Glutathione disulfide. Hydrogen peroxide + 2 Glutathione <=> Glutathione disulfide + 2 H2O (R00274, EC 1.11.1.9). Catalysed by glutathione peroxidase: CEB94_17670.
* Cys-Gly => Glycine + L-Cysteine. Cys-Gly + H2O <=> L-Cysteine + Glycine (R00899, EC 3.4.11.2). Catalysed by aminopeptidase N: pepN (CEB94_10885), pepN (CEB94_14280), pepN (CEB94_14375).
* R-S-Cysteinylglycine => S-Substituted L-cysteine + Glycine. R-S-Cysteinylglycine + H2O <=> S-Substituted L-cysteine + Glycine (R04951, EC 3.4.11.2). Catalysed by aminopeptidase N: pepN.
* NADP+ => NADPH. 6-Phospho-D-gluconate + NADP+ <=> D-Ribulose 5-phosphate + CO2 + NADPH + H+ (R01528, EC 1.1.1.44). Catalysed by 6-phosphogluconate dehydrogenase: gnd (CEB94_34960), CEB94_36425.
* NADP+ => NADPH. beta-D-Glucose 6-phosphate + NADP+ <=> D-Glucono-1,5-lactone 6-phosphate + NADPH + H+ (R02736, EC 1.1.1.363, 1.1.1.49). Catalysed by glucose-6-phosphate 1-dehydrogenase: CEB94_10325.

Name of this pathway: Glutathione metabolism - Streptomyces hawaiiensis
KEGG pathway shaw00480
Class: Metabolism > Metabolism of other amino acids
